Organism: Solanum lycopersicum
Source: MapMan bin assignment (PLAZA 5.0)

Genes assigned to this bin (3):
- Solyc12g063050.3
- Solyc07g005450.3
- Solyc07g005460.4

MapMan bin: Protein modification > phosphorylation > protein aspartate phosphatase superfamily > FCP phosphatase families > subcluster H/CPL3-4 phosphatase
Identifier: 18.4.26.1.6
Parent bin: Protein modification > phosphorylation > protein aspartate phosphatase superfamily > FCP phosphatase families
